# COL5A2
Organism: Sus scrofa

Receptors in cell-cell communication lists:
1. DDR1: listed by ConnectomeDB2025; inferred from the human pair; PMID 9659900
2. DDR2: listed by ConnectomeDB2025; inferred from the human pair; PMID 9659900